A KEGG organism pathway
Organism: Streptomyces mirabilis (Prokaryotes > Bacteria > Actinomycetota > Streptomyces)
The steps and any description are KEGG's general ones. This genome's genes are matched to them by orthology.
Only part of this genome's gene assignments is listed here.

Reaction sequence 1:
1) L-Glutamate => N-Acetyl-L-glutamate. Acetyl-CoA + L-Glutamate <=> CoA + N-Acetyl-L-glutamate (R00259, EC 2.3.1.1). Catalysed by amino-acid N-acetyltransferase: SMIR_16030; glutamate N-acetyltransferase / amino-acid N-acetyltransferase: argJ (SMIR_31955); N-acetylglutamate synthase: SMIR_12115.
2) N-Acetyl-L-glutamate => N-Acetyl-L-glutamate 5-phosphate. ATP + N-Acetyl-L-glutamate <=> ADP + N-Acetyl-L-glutamate 5-phosphate (R02649, EC 2.7.2.8). Catalysed by acetylglutamate kinase: argB (SMIR_31960).
3) N-Acetyl-L-glutamate 5-phosphate => N-Acetyl-L-glutamate 5-semialdehyde. N-Acetyl-L-glutamate 5-semialdehyde + Orthophosphate + NADP+ <=> N-Acetyl-L-glutamate 5-phosphate + NADPH + H+ (R03443, EC 1.2.1.38). Catalysed by N-acetyl-gamma-glutamyl-phosphate reductase: SMIR_31950.
4) N-Acetyl-L-glutamate 5-semialdehyde => N-Acetylornithine. N-Acetylornithine + 2-Oxoglutarate <=> N-Acetyl-L-glutamate 5-semialdehyde + L-Glutamate (R02283, EC 2.6.1.11). Catalysed by acetylornithine/N-succinyldiaminopimelate aminotransferase: SMIR_31965.
5) N-Acetylornithine <=> L-Ornithine. N-Acetylornithine + L-Glutamate <=> L-Ornithine + N-Acetyl-L-glutamate (R02282, EC 2.3.1.35). Catalysed by glutamate N-acetyltransferase / amino-acid N-acetyltransferase: argJ.

Reaction sequence 2 (genes listed for only part of it):
1) Ammonia => L-Glutamine. Reaction R00253.
2) L-Glutamine => Carbamoyl phosphate. 2 ATP + L-Glutamine + HCO3- + H2O <=> 2 ADP + Orthophosphate + L-Glutamate + Carbamoyl phosphate (R00575, EC 6.3.5.5). Catalysed by carbamoyl-phosphate synthase large subunit: carB (SMIR_32545); carbamoyl-phosphate synthase small subunit: carA (SMIR_32540).
3) Carbamoyl phosphate => L-Citrulline. Carbamoyl phosphate + L-Ornithine <=> Orthophosphate + L-Citrulline (R01398, EC 2.1.3.3). Catalysed by ornithine carbamoyltransferase: argF (SMIR_07680).
4) L-Citrulline => N-(L-Arginino)succinate. ATP + L-Citrulline + L-Aspartate <=> AMP + Diphosphate + N-(L-Arginino)succinate (R01954, EC 6.3.4.5). Catalysed by argininosuccinate synthase: SMIR_32025.
5) N-(L-Arginino)succinate => L-Arginine. N-(L-Arginino)succinate <=> Fumarate + L-Arginine (R01086, EC 4.3.2.1). Catalysed by argininosuccinate lyase: argH (SMIR_32030).
6) L-Arginine => CO2 + Ammonia. Reaction R13308.

Further reactions:
  L-Glutamate <=> Ammonia. L-Glutamate + NAD+ + H2O <=> 2-Oxoglutarate + Ammonia + NADH + H+ (R00243, EC 1.4.1.2, 1.4.1.3). Catalysed by glutamate dehydrogenase (NAD(P)+): SMIR_00795; glutamate dehydrogenase: SMIR_23055.
  L-Glutamate <=> Ammonia. L-Glutamate + NADP+ + H2O <=> 2-Oxoglutarate + Ammonia + NADPH + H+ (R00248, EC 1.4.1.3). Catalysed by glutamate dehydrogenase (NAD(P)+): SMIR_00795.
  L-Arginine <=> L-Citrulline. 2 L-Arginine + 3 Reduced flavodoxin + 4 Oxygen <=> 2 L-Citrulline + 2 Nitric oxide + 3 Oxidized flavodoxin + 4 H2O (R11711, EC 1.14.14.47). Catalysed by nitric-oxide synthase, bacterial: SMIR_34980.
  L-Glutamine => Ammonia. L-Glutamine + H2O <=> L-Glutamate + Ammonia (R00256, EC 3.5.1.2, 6.3.5.5). Catalysed by glutaminase: SMIR_35920; carbamoyl-phosphate synthase large subunit: carB; carbamoyl-phosphate synthase small subunit: carA; phosphoribosylformylglycinamidine synthase subunit PurQ / glutaminase: purQ (SMIR_19540).
  Urea-1-carboxylate => CO2. Urea-1-carboxylate + H2O <=> 2 CO2 + 2 Ammonia (R00005, EC 3.5.1.54). Catalysed by allophanate hydrolase: atzF (SMIR_31510).
  Urea => Ammonia + HCO3-. Urea + 2 H2O <=> HCO3- + 2 Ammonia (R13420, EC 3.5.1.5). Catalysed by urease subunit beta: SMIR_34045; urease subunit gamma: SMIR_34040; urease subunit gamma/beta: ureA (SMIR_09935).
  2-Oxoglutarate => L-Glutamate. L-Alanine + 2-Oxoglutarate <=> Pyruvate + L-Glutamate (R00258, EC 2.6.1.2). Catalysed by alanine-synthesizing transaminase: SMIR_12760.
  2-Oxoglutarate => L-Glutamate. L-Aspartate + 2-Oxoglutarate <=> Oxaloacetate + L-Glutamate (R00355, EC 2.6.1.1). Catalysed by aspartate aminotransferase: SMIR_14805.

This pathway is Arginine biosynthesis - Streptomyces mirabilis.
KEGG pathway smib00220
Class: Metabolism > Amino acid metabolism

Modules complete in this genome:
  Ornithine biosynthesis, glutamate => ornithine (M00028)
  Arginine biosynthesis, ornithine => arginine (M00844)
  Ornithine-ammonia cycle (M00978)
